L-arginine biosynthesis in Pseudooceanicola marinus

Class: Amino-acid biosynthesis. Proteins placed by automatic annotation (unreviewed entries).

Sub-pathway: N(2)-acetyl-L-ornithine from L-glutamate
Step 1 of 4: amino-acid N-acetyltransferase (EC 2.3.1.1); glutamate N-acetyltransferase (EC 2.3.1.35). Genes: argJ (PSM7751_03560, A0A1X7A242)
  L-glutamate + acetyl-CoA = N-acetyl-L-glutamate + CoA + H(+) [RHEA:24292]
  N(2)-acetyl-L-ornithine + L-glutamate = N-acetyl-L-glutamate + L-ornithine [RHEA:15349]
Step 2 of 4: acetylglutamate kinase (EC 2.7.2.8). Genes: argB (PSM7751_04193, A0A1X7AAT0)
  N-acetyl-L-glutamate + ATP = N-acetyl-L-glutamyl 5-phosphate + ADP [RHEA:14629]
Step 3 of 4: N-acetyl-gamma-glutamyl-phosphate reductase (EC 1.2.1.38). Genes: argC (PSM7751_01013, A0A1X6YPN3)
  N-acetyl-L-glutamate 5-semialdehyde + phosphate + NADP(+) = N-acetyl-L-glutamyl 5-phosphate + NADPH + H(+) [RHEA:21588]
Step 4 of 4: acetylornithine transaminase (EC 2.6.1.11). Genes: argD (PSM7751_01934, A0A1X6Z637)
  N(2)-acetyl-L-ornithine + 2-oxoglutarate = N-acetyl-L-glutamate 5-semialdehyde + L-glutamate [RHEA:18049]

Sub-pathway: carbamoyl phosphate from bicarbonate
Step 1 of 1: carbamoyl-phosphate synthase (glutamine-hydrolyzing) (EC 6.3.5.5). Genes: carA (PSM7751_01473, A0A1X6YYL1)
  hydrogencarbonate + L-glutamine + 2 ATP + H2O = carbamoyl phosphate + L-glutamate + 2 ADP + phosphate + 2 H(+) [RHEA:18633]
  L-glutamine + H2O = L-glutamate + NH4(+) [RHEA:15889]
Step 1 of 1: carbamoyl-phosphate synthase (glutamine-hydrolyzing) (EC 6.3.5.5); carbamoyl-phosphate synthase (ammonia) (EC 6.3.4.16). Genes: carB (PSM7751_00467, A0A1X6YBD4)
  hydrogencarbonate + L-glutamine + 2 ATP + H2O = carbamoyl phosphate + L-glutamate + 2 ADP + phosphate + 2 H(+) [RHEA:18633]
  hydrogencarbonate + NH4(+) + 2 ATP = carbamoyl phosphate + 2 ADP + phosphate + 2 H(+) [RHEA:18029]

Sub-pathway: L-arginine from L-ornithine and carbamoyl phosphate
Step 2 of 3: argininosuccinate synthase (EC 6.3.4.5). Genes: argG (PSM7751_03531, A0A1X7A213)
  L-citrulline + L-aspartate + ATP = 2-(N(omega)-L-arginino)succinate + AMP + diphosphate + H(+) [RHEA:10932]
Step 3 of 3: argininosuccinate lyase (EC 4.3.2.1). Genes: argH1 (PSM7751_01774, A0A1X6Z3A8)
  2-(N(omega)-L-arginino)succinate = fumarate + L-arginine [RHEA:24020]
